A KEGG organism pathway
Organism: Antarcticibacterium flavum (Prokaryotes > Bacteria > Bacteroidota > Antarcticibacterium)
Genes are placed on KEGG's reference pathway by orthology. The organism may not use every step.

Genes:
  FHG64_16255: SDR family oxidoreductase [K04708; EC 1.1.1.102]
  FHG64_17810: glucosylceramidase [K01201; EC 3.2.1.45]
  hutH (FHG64_00190): histidine ammonia-lyase [K01745; EC 4.3.1.3]
  FHG64_00970: aromatic amino acid lyase [K01745; EC 4.3.1.3]

The pathway described above: Cornified envelope formation - Antarcticibacterium flavum
KEGG pathway afla04382
Class: Organismal Systems > Development and regeneration
